MTRFR: predicted functional interactions
Reactome functional interaction network. Organism: Homo sapiens.

- MTRFR has a predicted functional interaction (classifier score) with MRPL1 (0.89), MRPL41 (0.89), MRPL58 (0.92).